Oxidative phosphorylation in Botrimarina mediterranea

Class: Energy metabolism. Proteins placed by automatic annotation (unreviewed entries).

Member: cytochrome-c oxidase (EC 7.1.1.9). Genes: ctaD_1 (Spa11_35180, A0A518KBZ3)
  4 Fe(II)-[cytochrome c] + O2 + 8 H(+)(in) = 4 Fe(III)-[cytochrome c] + 2 H2O + 4 H(+)(out) [RHEA:11436]
